Protein modification > phosphorylation > CAMK protein kinase superfamily > protein kinase (CRK)
Lactuca sativa, MapMan bin assignment (PLAZA 5.0)

Identifier: 18.4.5.5
Parent bin: Protein modification > phosphorylation > CAMK protein kinase superfamily

Genes assigned to this bin (8):
Lsat_1_v5_gn_2_84380, Lsat_1_v5_gn_3_91700, Lsat_1_v5_gn_4_167020, Lsat_1_v5_gn_5_156020, Lsat_1_v5_gn_7_620, Lsat_1_v5_gn_7_87920, Lsat_1_v5_gn_8_4600, Lsat_1_v5_gn_9_50240
